Tetrahydrofolate interconversion in Mola mola

Class: One-carbon metabolism. Proteins placed by automatic annotation (unreviewed entries).

Member: glycine hydroxymethyltransferase (EC 2.1.2.1). Genes: ENSMMOG00000002626.1 (A0A3Q3VQL4), ENSMMOG00000007436.1 (A0A3Q3W0X0), ENSMMOG00000015478.1 (A0A3Q4BJZ1)
  (6R)-5,10-methylene-5,6,7,8-tetrahydrofolate + glycine + H2O = (6S)-5,6,7,8-tetrahydrofolate + L-serine [RHEA:15481]
Member: methylenetetrahydrofolate reductase (NADPH) (EC 1.5.1.53); methylenetetrahydrofolate reductase [NAD(P)H] (EC 1.5.1.20). Genes: ENSMMOG00000019558.1 (A0A3Q3X4E3)
  (6S)-5-methyl-5,6,7,8-tetrahydrofolate + NADP(+) = (6R)-5,10-methylene-5,6,7,8-tetrahydrofolate + NADPH + H(+) [RHEA:19817]
Member: methenyltetrahydrofolate cyclohydrolase (EC 3.5.4.9); formate--tetrahydrofolate ligase (EC 6.3.4.3). Genes: ENSMMOG00000002116.1 (A0A3Q3VUY2)
  (6R)-5,10-methenyltetrahydrofolate + H2O = (6R)-10-formyltetrahydrofolate + H(+) [RHEA:23700]
  (6S)-5,6,7,8-tetrahydrofolate + formate + ATP = (6R)-10-formyltetrahydrofolate + ADP + phosphate [RHEA:20221]
Other members. Genes: ENSMMOG00000016114.1 (A0A3Q3X703)
